DUMP biosynthesis in Brevibacterium luteolum

Class: Pyrimidine metabolism. Proteins placed by automatic annotation (unreviewed entries).

Sub-pathway: dUMP from dCTP
Step 1 of 1: dCTP deaminase (dUMP-forming) (EC 3.5.4.30). Genes: dcd (CJ198_09715, A0A2N6PG77)
  dCTP + 2 H2O = dUMP + NH4(+) + diphosphate [RHEA:19205]

Sub-pathway: dUMP from dCTP (dUTP route)
Step 2 of 2: dUTP diphosphatase (EC 3.6.1.23). Genes: dut (CJ198_02700, A0A2N6PLA3)
  dUTP + H2O = dUMP + diphosphate + H(+) [RHEA:10248]
